ABC transporters - Effusibacillus dendaii
KEGG pathway eff02010
Organism: Effusibacillus dendaii (Prokaryotes > Bacteria > Bacilli > Effusibacillus)
The steps and any description are KEGG's general ones. This genome's genes are matched to them by orthology.
Class: Environmental Information Processing > Membrane transport

The ATP-binding cassette (ABC) transporters form one of the largest known protein families, and are widespread in bacteria, archaea, and eukaryotes. They couple ATP hydrolysis to active transport of a wide variety of substrates such as ions, sugars, lipids, sterols, peptides, proteins, and drugs. The structure of a prokaryotic ABC transporter usually consists of three components; typically two integral membrane proteins each having six transmembrane segments, two peripheral proteins that bind and hydrolyze ATP, and a periplasmic (or lipoprotein) substrate-binding protein. Many of the genes for the three components form operons as in fact observed in many bacterial and archaeal genomes. On the other hand, in a typical eukaryotic ABC transporter, the membrane spanning protein and the ATP-binding protein are fused, forming a multi-domain protein with the membrane-spanning domain (MSD) and the nucleotide-binding domain (NBD).

## Interactions and regulation (reference wiring, genes placed by orthology)
* Orthophosphate is linked to the complex of pstB + skT53_28370 [pstA] + yqgH + skT53_28350 [pstS] (relation type not given).
* Tungstate is linked to the complex of skT53_21070 [tupC] + skT53_21060 [tupB] + skT53_21050 [tupA] (relation type not given).
* Orthophosphoric monoester is linked to the complex of phnC + phnE + skT53_29700 [phnD] (relation type not given).
* Lipopolysaccharide is linked to the complex of skT53_27720 [wzt] + skT53_27710 [wzm] (relation type not given).
* L-Aspartate/L-Glutamate/L-Glutamine is linked to the complex of glnH + glnP/skT53_11400 [peb1B] + skT53_11430 [peb1C] (relation type not given).
* Molybdate is linked to the complex of yvgM/skT53_31350 [modB] + modA/skT53_12360 [modA] (relation type not given).
* L-Valine/L-Leucine/L-Isoleucine is linked to the complex of livF group (livF, skT53_04430 [livF], skT53_04700 [livF], skT53_05700 [livF], skT53_06050 [livF], skT53_10050 [livF], skT53_12610 [livF], skT53_15730 [livF], skT53_32010 [livF]) + skT53_04690 [livG] group (skT53_04690 [livG], skT53_06040 [livG], skT53_04420 [livG], skT53_05690 [livG], skT53_10060 [livG], skT53_12620 [livG], skT53_15740 [livG], skT53_32000 [livG]) + skT53_04410 [livM] group (skT53_04410 [livM], skT53_10070 [livM], skT53_12630 [livM], skT53_15750 [livM], skT53_31990 [livM]) + livH group (livH, skT53_04400 [livH], skT53_04680 [livH], skT53_05660 [livH], skT53_05680 [livH], skT53_06030 [livH], skT53_10080 [livH], skT53_12640 [livH], skT53_31980 [livH]) + livJ group (livJ, skT53_04440 [livK], skT53_04670 [livK], skT53_05580 [livK], skT53_05650 [livK], skT53_10090 [livK], skT53_12650 [livK], skT53_15720 [livK], skT53_31970 [livK]) (relation type not given).
* D-Methionine is linked to the complex of metN/skT53_05140 [metN] + sfbC/skT53_29480 [metI] + sfbA/skT53_29490 [metQ] (relation type not given).
* Zinc cation is linked to the complex of skT53_09760 [znuC] + zurM + skT53_09770 [znuA] (relation type not given).
* Cobalt ion is linked to the complex of skT53_01880 [cbiQ] + skT53_01860 [cbiM] + skT53_01890 [cbiO] + skT53_01870 [cbiN] (relation type not given).
* Nickel is linked to the complex of skT53_01880 [cbiQ] + skT53_01860 [cbiM] + skT53_01890 [cbiO] (relation type not given).
* Biotin is linked to skT53_17660 [bioY] (relation type not given).
* Biotin is linked to the complex of ecfA + skT53_17660 [bioY] (relation type not given).

## Genes
* skT53_21050: tungsten ABC transporter substrate-binding protein [K05772]
* skT53_21060: ABC transporter permease [K05773]
* skT53_21070: hypothetical protein [K06857; EC 7.3.2.6]
* skT53_12360: molybdate ABC transporter substrate-binding protein [K02020]
* modA (skT53_26390): molybdate ABC transporter substrate-binding protein [K02020]
* yvgM (skT53_12350): putative molybdenum transport system permease protein YvgM [K02018]
* skT53_31350: molybdenum ABC transporter permease [K02018]
* skT53_28350: phosphate ABC transporter substrate-binding protein [K02040]
* yqgH (skT53_28360): putative ABC transporter permease protein YqgH [K02037]
* skT53_28370: phosphate transport system permease protein PstA [K02038]
* pstB (skT53_28380): phosphate import ATP-binding protein PstB [K02036; EC 7.3.2.1]
* skT53_29700: hypothetical protein [K02044]
* phnE (skT53_29710): phosphonate ABC transporter, permease protein PhnE [K02042]
* phnC (skT53_29720): phosphonates import ATP-binding protein PhnC [K02041; EC 7.3.2.2]
* glnH (skT53_11420): glutamine ABC transporter substrate-binding protein [K10039]
* skT53_11400: glutamine ABC transporter permease [K10040]
* glnP (skT53_11410): glutamine ABC transporter permease [K10040]
* skT53_11430: amino acid ABC transporter ATP-binding protein [K10041; EC 7.4.2.1]
* skT53_04440: branched-chain amino acid ABC transporter substrate-binding protein [K01999]
* skT53_04670: branched chain amino acid ABC transporter substrate-binding protein [K01999]
* skT53_05580: hypothetical protein [K01999]
* skT53_05650: ABC transporter substrate-binding protein [K01999]
* livJ (skT53_06020): branched-chain amino acid ABC transporter substrate-binding protein [K01999]
* skT53_10090: amino acid ABC transporter substrate-binding protein [K01999]
* skT53_12650: amino acid ABC transporter substrate-binding protein [K01999]
* skT53_15720: ethanolamine utilization protein EutJ [K01999]
* skT53_31970: ABC transporter substrate-binding protein [K01999]
* skT53_04400: branched-chain amino acid ABC transporter permease [K01997]
* skT53_04680: branched-chain amino acid ABC transporter permease [K01997]
* skT53_05660: branched-chain amino acid ABC transporter permease [K01997]
* skT53_05680: hypothetical protein [K01997]
* skT53_06030: branched-chain amino acid ABC transporter permease [K01997]
* skT53_10080: branched-chain amino acid ABC transporter permease [K01997]
* skT53_12640: branched-chain amino acid ABC transporter permease [K01997]
* livH (skT53_15760): branched-chain amino acid ABC transporter permease [K01997]
* skT53_31980: branched-chain amino acid ABC transporter permease [K01997]
* skT53_04410: branched-chain amino acid ABC transporter permease [K01998]
* skT53_04690: metal-dependent hydrolase [K01995]
* skT53_06040: metal-dependent hydrolase [K01995]
* skT53_10070: branched-chain amino acid ABC transporter permease [K01998]
* skT53_12630: branched-chain amino acid ABC transporter permease [K01998]
* skT53_15750: ABC transporter [K01998]
* skT53_31990: branched-chain amino acid ABC transporter permease [K01998]
* skT53_04420: ABC transporter ATP-binding protein [K01995]
* skT53_05690: ABC transporter ATP-binding protein [K01995]
* skT53_10060: ABC transporter ATP-binding protein [K01995]
* skT53_12620: ABC transporter ATP-binding protein [K01995]
* skT53_15740: ABC transporter ATP-binding protein [K01995]
* skT53_32000: ABC transporter ATP-binding protein [K01995]
* skT53_04430: ABC transporter ATP-binding protein [K01996]
* skT53_04700: ABC transporter ATP-binding protein [K01996]
* livF (skT53_05600): ABC transporter ATP-binding protein [K01996]
* skT53_05700: hypothetical protein [K01996]
* skT53_06050: ABC transporter ATP-binding protein [K01996]
* skT53_10050: ABC transporter ATP-binding protein [K01996]
* skT53_12610: ABC transporter ATP-binding protein [K01996]
* skT53_15730: ABC transporter ATP-binding protein [K01996]
* skT53_32010: ABC transporter ATP-binding protein [K01996]
* sfbA (skT53_05160): metal ABC transporter substrate-binding protein [K02073]
* skT53_29490: TonB-dependent receptor [K02073]
* sfbC (skT53_05150): ABC transporter permease [K02072]
* skT53_29480: D-methionine ABC transporter [K02072]
* skT53_05140: methionine import ATP-binding protein MetN [K02071]
* metN (skT53_29470): methionine import ATP-binding protein MetN [K02071]
* skT53_09770: ABC transporter substrate-binding protein [K09815]
* zurM (skT53_09750): metal ABC transporter permease [K09816]
* skT53_09760: zinc ABC transporter ATP-binding protein [K09817; EC 7.2.2.20]
* skT53_01870: hypothetical protein [K02009]
* skT53_01860: cobalamin biosynthesis protein CbiM [K02007]
* skT53_01880: hypothetical protein [K02008]
* skT53_01890: cobalt ABC transporter ATP-binding protein [K02006]
* skT53_17660: biotin transporter BioY [K03523]
* ecfA (skT53_17650): energy-coupling factor transporter ATP-binding protein EcfA [K16786; EC 7.-.-.-]
* skT53_27710: transport permease protein [K09690]
* skT53_27720: ABC transporter [K09691; EC 7.5.2.14]
* ftsX (skT53_28990): cell division protein FtsX [K09811]
* ftsE (skT53_28980): cell division ATP-binding protein FtsE [K09812]
* skT53_25730: multidrug ABC transporter permease/ATP-binding protein [K18889]
* skT53_25740: multidrug ABC transporter ATP-binding protein [K18890]
